Organism: Cardamine hirsuta
Source: MapMan bin assignment (PLAZA 5.0)

Genes assigned to this bin (12):
CARHR033730, CARHR244060, CARHR110160, CARHR090530, CARHR237260, CARHR284810, CARHR074580, CARHR240260, CARHR026070, CARHR042430, CARHR042020, CARHR013720

MapMan bin: Vesicle trafficking > endocytic trafficking > ESCRT-mediated sorting > ESCRT-regulatory factor (ISTL)
Identifier: 22.4.1.5
Parent bin: Vesicle trafficking > endocytic trafficking > ESCRT-mediated sorting
